Ubiquinone biosynthesis in Cryptosporidium meleagridis

Class: Cofactor biosynthesis. Proteins placed by automatic annotation (unreviewed entries).

Member: 4-hydroxy-3-methoxy-5-polyprenylbenzoate decarboxylase (EC 4.1.1.130). Genes: CmeUKMEL1_17935 (A0A2P4Z681)
  a 4-hydroxy-3-methoxy-5-(all-trans-polyprenyl)benzoate + H(+) = a 2-methoxy-6-(all-trans-polyprenyl)phenol + CO2 [RHEA:81179]
